# External stimuli response > light > red/far red light > phytochrome-mediated agravitropism

Organism: Malus domestica
Source: MapMan bin assignment (PLAZA 5.0)

External stimuli response > light > red/far red light > phytochrome-mediated agravitropism > regulator (GIL1) (1):
MD03G1078100

Identifier: 26.1.1.8
Parent bin: External stimuli response > light > red/far red light
Child terms with annotated genes: External stimuli response > light > red/far red light > phytochrome-mediated agravitropism > regulator (GIL1) (1)
